Organism: Neisseria shayeganii 871. Proteins placed by automatic annotation (unreviewed entries).

Sub-pathway: chorismate from D-erythrose 4-phosphate and phosphoenolpyruvate
Step 1 of 7: 3-deoxy-7-phosphoheptulonate synthase (EC 2.5.1.54). Genes: aroG (HMPREF9371_1814, G4CJM4)
  D-erythrose 4-phosphate + phosphoenolpyruvate + H2O = 7-phospho-2-dehydro-3-deoxy-D-arabino-heptonate + phosphate [RHEA:14717]
Step 2 of 7: 3-dehydroquinate synthase (EC 4.2.3.4). Genes: aroB (HMPREF9371_0115, G4CES6)
  7-phospho-2-dehydro-3-deoxy-D-arabino-heptonate = 3-dehydroquinate + phosphate [RHEA:21968]
Step 3 of 7: 3-dehydroquinate dehydratase (EC 4.2.1.10). Genes: aroQ (HMPREF9371_2130, G4CKJ0)
  3-dehydroquinate = 3-dehydroshikimate + H2O [RHEA:21096]
Step 4 of 7: shikimate dehydrogenase (NADP(+)) (EC 1.1.1.25). Genes: aroE (HMPREF9371_0860, G4CGX1)
  shikimate + NADP(+) = 3-dehydroshikimate + NADPH + H(+) [RHEA:17737]
Step 5 of 7: shikimate kinase (EC 2.7.1.71). Genes: aroK (HMPREF9371_0116, G4CES7)
  shikimate + ATP = 3-phosphoshikimate + ADP + H(+) [RHEA:13121]
Step 6 of 7: 3-phosphoshikimate 1-carboxyvinyltransferase (EC 2.5.1.19). Genes: aroA (HMPREF9371_0047, G4CEK8)
  3-phosphoshikimate + phosphoenolpyruvate = 5-O-(1-carboxyvinyl)-3-phosphoshikimate + phosphate [RHEA:21256]
Step 7 of 7: chorismate synthase (EC 4.2.3.5). Genes: aroC (HMPREF9371_0911, G4CH22)
  5-O-(1-carboxyvinyl)-3-phosphoshikimate = chorismate + phosphate [RHEA:21020]

Pathway: chorismate biosynthesis (metabolic intermediate biosynthesis) in Neisseria shayeganii 871.
